Pathway: Cysteine and methionine metabolism - Caulifigura coniformis
KEGG pathway ccos00270
Organism: Caulifigura coniformis (Prokaryotes > Bacteria > Planctomycetota > Caulifigura)
Genes are placed on KEGG's reference pathway by orthology. The organism may not use every step.
Only part of this genome's gene assignments is listed here.
Class: Metabolism > Amino acid metabolism

Methionine biosynthesis, aspartate => homoserine => methionine (module M00017, complete in this genome):
(1) L-Aspartate => 4-Phospho-L-aspartate. ATP + L-Aspartate <=> ADP + 4-Phospho-L-aspartate (R00480, EC 2.7.2.4). Catalysed by aspartate kinase: lysC (Pan44_12240).
(2) 4-Phospho-L-aspartate => L-Aspartate 4-semialdehyde. L-Aspartate 4-semialdehyde + Orthophosphate + NADP+ <=> 4-Phospho-L-aspartate + NADPH + H+ (R02291, EC 1.2.1.11). Catalysed by aspartate-semialdehyde dehydrogenase: asd2 (Pan44_08990).
(3) L-Aspartate 4-semialdehyde <=> L-Homoserine. L-Homoserine + NAD+ <=> L-Aspartate 4-semialdehyde + NADH + H+ (R01773, EC 1.1.1.3). Catalysed by homoserine dehydrogenase: hom (Pan44_50050). Alternatively: L-Homoserine + NADP+ <=> L-Aspartate 4-semialdehyde + NADPH + H+ (R01775, EC 1.1.1.3). Catalysed by homoserine dehydrogenase: hom.
(4) L-Homoserine <=> O-Succinyl-L-homoserine. Succinyl-CoA + L-Homoserine <=> CoA + O-Succinyl-L-homoserine (R01777, EC 2.3.1.46). Catalysed by homoserine O-acetyltransferase/O-succinyltransferase: metX (Pan44_11390).
(5) O-Succinyl-L-homoserine => L-Cystathionine. O-Succinyl-L-homoserine + L-Cysteine <=> L-Cystathionine + Succinate (R03260, EC 2.5.1.48). Catalysed by cystathionine gamma-synthase: metB (Pan44_18530).
(6) From the product of step 3: L-Homoserine => O-Phospho-L-homoserine. Reaction R01771.
(7) O-Phospho-L-homoserine => L-Cystathionine. Reaction R13363.
(8) L-Cystathionine => L-Homocysteine. L-Cystathionine + H2O <=> L-Homocysteine + Ammonia + Pyruvate (R01286, EC 4.4.1.13). Catalysed by cysteine-S-conjugate beta-lyase: patB (Pan44_14420).
(9) L-Homocysteine => L-Methionine. 5-Methyltetrahydrofolate + L-Homocysteine <=> Tetrahydrofolate + L-Methionine (R00946, EC 2.1.1.13). Catalysed by 5-methyltetrahydrofolate--homocysteine methyltransferase: metH (Pan44_00390). Alternatively: 5-Methyltetrahydropteroyltri-L-glutamate + L-Homocysteine <=> Tetrahydropteroyltri-L-glutamate + L-Methionine (R04405, EC 2.1.1.14). Catalysed by 5-methyltetrahydropteroyltriglutamate--homocysteine methyltransferase: metE (Pan44_38300).

Cysteine biosynthesis, serine => cysteine (module M00021, complete in this genome):
(1) L-Serine <=> O-Acetyl-L-serine. L-Serine + Acetyl-CoA <=> O-Acetyl-L-serine + CoA (R00586, EC 2.3.1.30). Catalysed by serine O-acetyltransferase: cysE_1 (Pan44_41500), cysE_2 (Pan44_45830).
(2) O-Acetyl-L-serine + Hydrogen sulfide => L-Cysteine. O-Acetyl-L-serine + Hydrogen sulfide <=> L-Cysteine + Acetate (R00897, EC 2.5.1.47). Catalysed by cysteine synthase: cysK1 (Pan44_35230).

Methionine degradation (module M00035, partly present):
(1) L-Methionine => S-Adenosyl-L-methionine. Orthophosphate + Diphosphate + S-Adenosyl-L-methionine <=> ATP + L-Methionine + H2O (R00177, EC 2.5.1.6). Catalysed by S-adenosylmethionine synthetase: metK (Pan44_44600).
(2) S-Adenosyl-L-methionine => S-Adenosyl-L-homocysteine. S-Adenosyl-L-methionine + DNA cytosine <=> S-Adenosyl-L-homocysteine + 5-Methylcytosine in DNA (R04858, EC 2.1.1.37). Catalysed by DNA (cytosine-5)-methyltransferase 1: haeIIIM (Pan44_23210), ydiO (Pan44_26590).
(3) S-Adenosyl-L-homocysteine => L-Homocysteine. S-Adenosyl-L-homocysteine + H2O <=> Adenosine + L-Homocysteine (R00192, EC 3.13.2.1). Catalysed by adenosylhomocysteinase: Pan44_26090.
(4) L-Serine + L-Homocysteine => L-Cystathionine. Reaction R01290.

Further reactions:
* S-Adenosyl-L-methionine => S-Adenosylmethioninamine. S-Adenosyl-L-methionine + H+ <=> S-Adenosylmethioninamine + CO2 (R00178, EC 4.1.1.50). Catalysed by S-adenosylmethionine decarboxylase: speH (Pan44_02150).
* S-Adenosylmethioninamine => 5'-Methylthioadenosine. S-Adenosylmethioninamine + Putrescine <=> 5'-Methylthioadenosine + Spermidine (R01920, EC 2.5.1.16). Catalysed by spermidine synthase: speE_1 (Pan44_02190), speE_2 (Pan44_13330).
* 5'-Methylthioadenosine => 5-Methylthio-D-ribose. 5'-Methylthioadenosine + H2O <=> Adenine + 5-Methylthio-D-ribose (R01401, EC 3.2.2.9). Catalysed by adenosylhomocysteine nucleosidase: mtnN (Pan44_45050).
* S-Methyl-5-thio-D-ribose 1-phosphate <=> S-Methyl-5-thio-D-ribulose 1-phosphate (R04420, EC 5.3.1.23). Catalysed by methylthioribose-1-phosphate isomerase: mtnA (Pan44_01870).
* S-Adenosyl-L-homocysteine => S-Ribosyl-L-homocysteine. S-Adenosyl-L-homocysteine + H2O <=> S-Ribosyl-L-homocysteine + Adenine (R00194, EC 3.2.2.9). Catalysed by adenosylhomocysteine nucleosidase: mtnN.
* Methanethiol => L-Methionine. O-Acetyl-L-homoserine + Methanethiol <=> L-Methionine + Acetate (R00651, EC 2.5.1.49). Catalysed by O-acetylhomoserine (thiol)-lyase: mdeA (Pan44_52080).
* L-Homoserine => O-Acetyl-L-homoserine. Acetyl-CoA + L-Homoserine <=> CoA + O-Acetyl-L-homoserine (R01776, EC 2.3.1.31). Catalysed by homoserine O-acetyltransferase/O-succinyltransferase: metX.
* O-Acetyl-L-homoserine => L-Homocysteine. O-Acetyl-L-homoserine + Hydrogen sulfide <=> L-Homocysteine + Acetate (R01287, EC 2.5.1.49). Catalysed by O-acetylhomoserine (thiol)-lyase: mdeA.
* O-Acetyl-L-homoserine => L-Homocysteine. O-Acetyl-L-homoserine + Thiosulfate + Thioredoxin + H+ <=> L-Homocysteine + Sulfite + Thioredoxin disulfide + Acetate (R02026). Catalysed by cystathionine gamma-synthase: metB; O-acetylhomoserine (thiol)-lyase: mdeA.
* O-Acetyl-L-homoserine => L-Cystathionine. O-Acetyl-L-homoserine + L-Cysteine <=> L-Cystathionine + Acetate (R03217, EC 2.5.1.48). Catalysed by cystathionine gamma-synthase: metB.
* O-Succinyl-L-homoserine => 2-Oxobutanoate. O-Succinyl-L-homoserine + H2O <=> 2-Oxobutanoate + Succinate + Ammonia (R00999, EC 2.5.1.48). Catalysed by cystathionine gamma-synthase: metB.
* 2-Oxobutanoate <=> (S)-2-Aminobutanoate. (S)-2-Aminobutanoate + 2-Oxoglutarate <=> 2-Oxobutanoate + L-Glutamate (R10991, EC 2.6.1.42). Catalysed by branched-chain amino acid aminotransferase: ilvE_1 (Pan44_33290), ilvE_2 (Pan44_45960).
* O-Succinyl-L-homoserine => L-Homocysteine. O-Succinyl-L-homoserine + Hydrogen sulfide <=> L-Homocysteine + Succinate (R01288, EC 2.5.1.48). Catalysed by cystathionine gamma-synthase: metB.
* L-Cysteine <=> Pyruvate. L-Cysteine + H2O <=> Hydrogen sulfide + Pyruvate + Ammonia (R00782, EC 4.4.1.13). Catalysed by cysteine-S-conjugate beta-lyase: patB.
* Mercaptopyruvate => 3-Mercaptolactate. 3-Mercaptolactate + NAD+ <=> Mercaptopyruvate + NADH + H+ (R03104, EC 1.1.1.27). Catalysed by L-lactate dehydrogenase: ldh_2 (Pan44_27210), ldh_3 (Pan44_52990).
* Mercaptopyruvate => Pyruvate. Mercaptopyruvate + Thioredoxin <=> Hydrogen sulfide + Pyruvate + Thioredoxin disulfide (R03105, EC 2.8.1.2). Catalysed by thiosulfate/3-mercaptopyruvate sulfurtransferase: rhdA (Pan44_41350).
* L-Cystine => Thiocysteine. L-Cystine + H2O <=> Pyruvate + Ammonia + Thiocysteine (R02408, EC 4.4.1.13). Catalysed by cysteine-S-conjugate beta-lyase: patB.
* O-Phospho-L-serine <=> 3-Phosphonooxypyruvate. O-Phospho-L-serine + 2-Oxoglutarate <=> 3-Phosphonooxypyruvate + L-Glutamate (R04173, EC 2.6.1.52). Catalysed by phosphoserine aminotransferase: serC (Pan44_25320).
* 3-Phosphonooxypyruvate <=> 3-Phospho-D-glycerate. 3-Phospho-D-glycerate + NAD+ <=> 3-Phosphonooxypyruvate + NADH + H+ (R01513, EC 1.1.1.95). Catalysed by D-3-phosphoglycerate dehydrogenase / 2-oxoglutarate reductase: hprA_2 (Pan44_33790), serA_2 (Pan44_42100).
* O-Phospho-L-serine => L-Cysteine. O-Phospho-L-serine + Hydrogen sulfide <=> L-Cysteine + Orthophosphate (R07274, EC 2.5.1.47). Catalysed by cysteine synthase: cysK1.
* (2R)-3-Sulfolactate <=> 3-Sulfopyruvate. (2R)-3-Sulfolactate + NAD+ <=> 3-Sulfopyruvate + NADH + H+ (R07136, EC 1.1.1.37). Catalysed by malate dehydrogenase: mdh_2 (Pan44_36120).

Modules complete in this genome:
* Cysteine biosynthesis, serine => cysteine (M00021)
* Methionine biosynthesis, aspartate => homoserine => methionine (M00017)
